A KEGG organism pathway
Organism: Usitatibacter rugosus (Prokaryotes > Bacteria > Betaproteobacteria > Usitatibacter)
Projected from a reference pathway through KEGG orthologs, so not all of it need apply to this organism.

Reactions:
L-Tyrosine <=> 3-(4-Hydroxyphenyl)pyruvate. L-Tyrosine + 2-Oxoglutarate <=> 3-(4-Hydroxyphenyl)pyruvate + L-Glutamate (R00734, EC 2.6.1.1, 2.6.1.9). Catalysed by aspartate aminotransferase: aatA (DSM104443_02218); histidinol-phosphate aminotransferase: hisC_2 (DSM104443_02639), hisC2 (DSM104443_03683).
Prephenate => 3-(4-Hydroxyphenyl)pyruvate. Prephenate + NAD+ <=> 3-(4-Hydroxyphenyl)pyruvate + CO2 + NADH + H+ (R01728, EC 1.3.1.12). Catalysed by prephenate dehydrogenase: tyrC (DSM104443_02638).

Name of this pathway: Novobiocin biosynthesis - Usitatibacter rugosus
KEGG pathway uru00401
Class: Metabolism > Biosynthesis of other secondary metabolites
